MapMan bin: Cell cycle organisation > DNA replication > initiation > MCM8-9 auxiliary complex > component MCM9
Species: Lotus japonicus
Database: MapMan bin assignment (PLAZA 5.0)
Identifier: 13.2.2.2.2
Parent bin: Cell cycle organisation > DNA replication > initiation > MCM8-9 auxiliary complex

Genes assigned to this bin (1):
- Lj6g0015129
